Organism: Chenopodium quinoa
Source: MapMan bin assignment (PLAZA 5.0)

Genes assigned to this bin (4):
AUR62015260 AUR62018061 AUR62036107 LOC110737749

MapMan bin: Protein biosynthesis > translation initiation > Pre-Initiation Complex (PIC) module > eIF3 mRNA-to-PIC binding complex > component eIF3d
Identifier: 17.4.1.3.4
Parent bin: Protein biosynthesis > translation initiation > Pre-Initiation Complex (PIC) module > eIF3 mRNA-to-PIC binding complex
